Terpenoid backbone biosynthesis - Pseudomonas aeruginosa SCV20265
KEGG pathway paes00900
Organism: Pseudomonas aeruginosa SCV20265 (Prokaryotes > Bacteria > other Gammaproteobacteria > Pseudomonas)
Projected from a reference pathway through KEGG orthologs, so not all of it need apply to this organism.
Class: Metabolism > Metabolism of terpenoids and polyketides

Terpenoids, also known as isoprenoids, are a large class of natural products consisting of isoprene (C5) units. There are two biosynthetic pathways, the mevalonate pathway and the non-mevalonate pathway or the MEP/DOXP pathway, for the terpenoid building blocks: isopentenyl diphosphate (IPP) and dimethylallyl diphosphate (DMAPP). The action of prenyltransferases then generates higher-order building blocks: geranyl diphosphate (GPP), farsenyl diphosphate (FPP), and geranylgeranyl diphosphate (GGPP), which are the precursors of monoterpenoids (C10), sesquiterpenoids (C15), and diterpenoids (C20), respectively. Condensation of these building blocks gives rise to the precursors of sterols (C30) and carotenoids (C40). The MEP/DOXP pathway is absent in higher animals and fungi, but in green plants the MEP/DOXP and mevalonate pathways co-exist in separate cellular compartments. The MEP/DOXP pathway, operating in the plastids, is responsible for the formation of essential oil monoterpenes and linalyl acetate, some sesquiterpenes, diterpenes, and carotenoids and phytol. The mevalonate pathway, operating in the cytosol, gives rise to triterpenes, sterols, and most sesquiterpenes.

[C5 isoprenoid biosynthesis, non-mevalonate pathway (module M00096, partly present)]
(1) D-Glyceraldehyde 3-phosphate + Pyruvate <=> 1-Deoxy-D-xylulose 5-phosphate. Pyruvate + D-Glyceraldehyde 3-phosphate <=> 1-Deoxy-D-xylulose 5-phosphate + CO2 (R05636, EC 2.2.1.7). Catalysed by 1-deoxy-D-xylulose-5-phosphate synthase: SCV20265_0930.
(2) 1-Deoxy-D-xylulose 5-phosphate => 2-C-Methyl-D-erythritol 4-phosphate. 2-C-Methyl-D-erythritol 4-phosphate + NADP+ <=> 1-Deoxy-D-xylulose 5-phosphate + NADPH + H+ (R05688, EC 1.1.1.267). Catalysed by 1-deoxy-D-xylulose-5-phosphate reductoisomerase: SCV20265_1405.
(3) 2-C-Methyl-D-erythritol 4-phosphate => 4-(Cytidine 5'-diphospho)-2-C-methyl-D-erythritol. 2-C-Methyl-D-erythritol 4-phosphate + CTP <=> 4-(Cytidine 5'-diphospho)-2-C-methyl-D-erythritol + Diphosphate (R05633, EC 2.7.7.60). Catalysed by 2-C-methyl-D-erythritol 4-phosphate cytidylyltransferase: SCV20265_1422.
(4) 4-(Cytidine 5'-diphospho)-2-C-methyl-D-erythritol => 2-Phospho-4-(cytidine 5'-diphospho)-2-C-methyl-D-erythritol. 4-(Cytidine 5'-diphospho)-2-C-methyl-D-erythritol + ATP <=> 2-Phospho-4-(cytidine 5'-diphospho)-2-C-methyl-D-erythritol + ADP (R05634, EC 2.7.1.148). Catalysed by 4-diphosphocytidyl-2-C-methyl-D-erythritol kinase: SCV20265_5307.
(5) 2-Phospho-4-(cytidine 5'-diphospho)-2-C-methyl-D-erythritol => 2-C-Methyl-D-erythritol 2,4-cyclodiphosphate. 2-Phospho-4-(cytidine 5'-diphospho)-2-C-methyl-D-erythritol <=> 2-C-Methyl-D-erythritol 2,4-cyclodiphosphate + CMP (R05637, EC 4.6.1.12). Catalysed by 2-C-methyl-D-erythritol 2,4-cyclodiphosphate synthase: SCV20265_1428.
(6) 2-C-Methyl-D-erythritol 2,4-cyclodiphosphate => 1-Hydroxy-2-methyl-2-butenyl 4-diphosphate. 2-C-Methyl-D-erythritol 2,4-cyclodiphosphate + 2 Reduced ferredoxin <=> 1-Hydroxy-2-methyl-2-butenyl 4-diphosphate + H2O + 2 Oxidized ferredoxin (R08689, EC 1.17.7.1). Catalysed by (E)-4-hydroxy-3-methylbut-2-enyl-diphosphate synthase: SCV20265_1196. Alternatively: 1-Hydroxy-2-methyl-2-butenyl 4-diphosphate + H2O + Oxidized flavodoxin <=> 2-C-Methyl-D-erythritol 2,4-cyclodiphosphate + Reduced flavodoxin (R10859, EC 1.17.7.3). Catalysed by (E)-4-hydroxy-3-methylbut-2-enyl-diphosphate synthase: SCV20265_1196.
(7) 1-Hydroxy-2-methyl-2-butenyl 4-diphosphate => Isopentenyl diphosphate. 1-Hydroxy-2-methyl-2-butenyl 4-diphosphate + 2 Reduced ferredoxin + 2 H+ <=> Isopentenyl diphosphate + 2 Oxidized ferredoxin + H2O (R05884, EC 1.17.7.4). Catalysed by 4-hydroxy-3-methylbut-2-en-1-yl diphosphate reductase: SCV20265_5185.
(8) Isopentenyl diphosphate <=> Dimethylallyl diphosphate. Reaction R01123. No gene is listed for this step.

[C10-C20 isoprenoid biosynthesis, bacteria (module M00364, partly present)]
(1) Dimethylallyl diphosphate + Isopentenyl diphosphate => Geranyl diphosphate. Dimethylallyl diphosphate + Isopentenyl diphosphate <=> Diphosphate + Geranyl diphosphate (R01658, EC 2.5.1.1). Catalysed by geranylgeranyl diphosphate synthase, type II: SCV20265_0931.
(2) Geranyl diphosphate + Isopentenyl diphosphate => trans,trans-Farnesyl diphosphate. Geranyl diphosphate + Isopentenyl diphosphate <=> Diphosphate + trans,trans-Farnesyl diphosphate (R02003, EC 2.5.1.10). Catalysed by geranylgeranyl diphosphate synthase, type II: SCV20265_0931.
(3) trans,trans-Farnesyl diphosphate + Isopentenyl diphosphate => Geranylgeranyl diphosphate. trans,trans-Farnesyl diphosphate + Isopentenyl diphosphate <=> Diphosphate + Geranylgeranyl diphosphate (R02061, EC 2.5.1.29). Catalysed by geranylgeranyl diphosphate synthase, type II: SCV20265_0931.

[Further reactions]
Acetyl-CoA <=> Acetoacetyl-CoA. 2 Acetyl-CoA <=> CoA + Acetoacetyl-CoA (R00238, EC 2.3.1.9). Catalysed by acetyl-CoA C-acetyltransferase: SCV20265_1069, SCV20265_2705, SCV20265_3391, SCV20265_3674, SCV20265_5441.
trans-Anhydromevalonate 5-phosphate => Isopentenyl phosphate. trans-Anhydromevalonate 5-phosphate <=> Isopentenyl phosphate + CO2 (R12895, EC 4.1.1.126). Catalysed by flavin prenyltransferase: SCV20265_0956.
1-Hydroxy-2-methyl-2-butenyl 4-diphosphate => Dimethylallyl diphosphate. Dimethylallyl diphosphate + 2 Oxidized ferredoxin + H2O <=> 1-Hydroxy-2-methyl-2-butenyl 4-diphosphate + 2 Reduced ferredoxin + 2 H+ (R08210, EC 1.17.7.4). Catalysed by 4-hydroxy-3-methylbut-2-en-1-yl diphosphate reductase: SCV20265_5185.
trans,trans-Farnesyl diphosphate => di-trans,poly-cis-Undecaprenyl diphosphate. trans,trans-Farnesyl diphosphate + 8 Isopentenyl diphosphate <=> di-trans,poly-cis-Undecaprenyl diphosphate + 8 Diphosphate (R06447, EC 2.5.1.31). Catalysed by undecaprenyl diphosphate synthase: SCV20265_1403.
trans,trans-Farnesyl diphosphate => all-trans-Octaprenyl diphosphate. trans,trans-Farnesyl diphosphate + 5 Isopentenyl diphosphate <=> all-trans-Octaprenyl diphosphate + 5 Diphosphate (R09248, EC 2.5.1.90). Catalysed by octaprenyl-diphosphate synthase: SCV20265_5197.

[Compounds on the reference map, across all species]
Pyruvate; Acetyl-CoA; D-Glyceraldehyde 3-phosphate; Isopentenyl diphosphate; Dimethylallyl diphosphate; Acetoacetyl-CoA; Geranyl diphosphate; Geranylgeranyl diphosphate; (S)-3-Hydroxy-3-methylglutaryl-CoA; (R)-Mevalonate; trans,trans-Farnesyl diphosphate; (R)-5-Phosphomevalonate; (2E,6E)-Farnesol; (R)-5-Diphosphomevalonate; all-trans-Hexaprenyl diphosphate; cis-1,4-Polyisoprene; 2-trans,6-trans-Farnesal; all-trans-Nonaprenyl diphosphate; all-trans-Octaprenyl diphosphate; all-trans-Heptaprenyl diphosphate; all-trans-Pentaprenyl diphosphate; Protein C-terminal S-farnesyl-L-cysteine; di-trans,poly-cis-Undecaprenyl diphosphate; Protein C-terminal S-farnesyl-L-cysteine methyl ester; Phytyl diphosphate; ditrans,polycis-Polyprenyl diphosphate; Polyprenol; 2-C-Methyl-D-erythritol 4-phosphate; 4-(Cytidine 5'-diphospho)-2-C-methyl-D-erythritol; 2-Phospho-4-(cytidine 5'-diphospho)-2-C-methyl-D-erythritol; 1-Deoxy-D-xylulose 5-phosphate; 2-C-Methyl-D-erythritol 2,4-cyclodiphosphate; 1-Hydroxy-2-methyl-2-butenyl 4-diphosphate; Isoprene; 2-cis,6-trans-Farnesyl diphosphate; all-trans-Decaprenyl diphosphate; trans,octacis-Decaprenyl diphosphate; Farnesylcysteine; 2-cis,6-cis-Farnesyl diphosphate; tritrans,heptacis-Undecaprenyl diphosphate; trans,polycis-Polyprenyl diphosphate; S-Farnesyl protein; trans,trans-Farnesyl phosphate; Isopentenyl phosphate; (R)-Mevalonate 3-phosphate; (R)-Mevalonate 3,5-bisphosphate; trans-Anhydromevalonate 5-phosphate

[Related pathways]
Glycolysis / Gluconeogenesis; Ubiquinone and other terpenoid-quinone biosynthesis; Cysteine and methionine metabolism
